One subsystem of EMBL GEMs Mycobacterium genavense ATCC 51234, a genome-scale metabolic model of Mycobacterium genavense ATCC 51234: 4 reactions and 2 genes.
The model file names no subsystems; reactions are grouped by the subsystem or pathway that their identifiers have in BiGG, VMH, KEGG or MetaCyc, so a group may be only a fragment of its pathway.

reaction | equation | compartment | EC | gene rule | PMID
Aldehyde dehydrogenase  propanal  NAD | H2O + NAD+ + Propanal => 2 H+ + NADH + Propionate (n-C3:0) | cytosol | - | WP_025736468.1 | -
Aldehyde dehydrogenase  aminoacetaldehyde  NAD | H2O + NAD+ + Aminoacetaldehyde => Glycine + H+ + NADH | cytosol | - | WP_025736468.1 | -
Aldehyde dehydrogenase  hexanal  NAD | H2O + NAD+ + Hexanal => 2 H+ + Hexanoate (n-C6:0) + NADH | cytosol | 1.2.1.3, 1.2.1.36, 1.2.1.48 | WP_025736468.1 | -
Arabinose reductase | L-Arabinose + H+ + NADPH <=> NADP+ + L Arabinitol | cytosol | 1.1.1.2, 1.1.1.21 | WP_084298848.1 | -

Genes: WP_025736468.1, WP_084298848.1

Subsystem: Carbohydrates and related molecules